NAD(+) biosynthesis in Candidatus Nitrosopumilus salarius BD31

Class: Cofactor biosynthesis. Proteins placed by automatic annotation (unreviewed entries).

Sub-pathway: NAD(+) from deamido-NAD(+) (ammonia route)
Step 1 of 1: NAD(+) synthase (EC 6.3.1.5). Genes: nadE (BD31_I0175, I3D2G9)
  deamido-NAD(+) + NH4(+) + ATP = AMP + diphosphate + NAD(+) + H(+) [RHEA:21188]

Sub-pathway: NAD(+) from nicotinamide D-ribonucleotide
Step 1 of 1: nicotinamide-nucleotide adenylyltransferase (EC 2.7.7.1). Genes: BD31_I0184 (I3D2F1), BD31_I0346 (I3D3H2)
  beta-nicotinamide D-ribonucleotide + ATP + H(+) = diphosphate + NAD(+) [RHEA:21360]

Sub-pathway: iminoaspartate from L-aspartate (dehydrogenase route)
Step 1 of 1: aspartate dehydrogenase (EC 1.4.1.21). Genes: nadX (BD31_I1099, I3D4Q4)
  L-aspartate + NADP(+) + H2O = oxaloacetate + NH4(+) + NADPH + H(+) [RHEA:11784]
  L-aspartate + NAD(+) + H2O = oxaloacetate + NH4(+) + NADH + H(+) [RHEA:11788]

Sub-pathway: quinolinate from iminoaspartate
Step 1 of 1: quinolinate synthase (EC 2.5.1.72). Genes: nadA (BD31_I1101, I3D4N5)
  iminosuccinate + dihydroxyacetone phosphate = quinolinate + phosphate + 2 H2O + H(+) [RHEA:25888]

Sub-pathway: nicotinate D-ribonucleotide from quinolinate
Step 1 of 1: nicotinate-nucleotide diphosphorylase (carboxylating) (EC 2.4.2.19). Genes: nadC (BD31_I1107, I3D4P6)
  nicotinate beta-D-ribonucleotide + CO2 + diphosphate = quinolinate + 5-phospho-alpha-D-ribose 1-diphosphate + 2 H(+) [RHEA:12733]
